A KEGG organism pathway
Organism: Stieleria maiorica (Prokaryotes > Bacteria > Planctomycetota > Stieleria)
Genes are placed on KEGG's reference pathway by orthology. The organism may not use every step.

## Reactions
L-Glutamate => gamma-L-Glutamyl-L-cysteine. ATP + L-Glutamate + L-Cysteine <=> ADP + Orthophosphate + gamma-L-Glutamyl-L-cysteine (R00894, EC 6.3.2.2). Catalysed by glutamate---cysteine ligase / carboxylate-amine ligase: ybdK_2 (Mal15_41870), ybdK_1 (Mal15_05190).
5-Oxoproline => L-Glutamate. ATP + 5-Oxoproline + 2 H2O <=> ADP + Orthophosphate + L-Glutamate (R00251, EC 3.5.2.9). Catalysed by 5-oxoprolinase (ATP-hydrolysing): apc3 (Mal15_51830).
NADPH + Glutathione disulfide => NADP+ + Glutathione. 2 Glutathione + NADP+ <=> Glutathione disulfide + NADPH + H+ (R00115, EC 1.8.1.7). Catalysed by glutathione reductase (NADPH): garB (Mal15_53900).
Glutathione => Glutathione disulfide. Hydrogen peroxide + 2 Glutathione <=> Glutathione disulfide + 2 H2O (R00274, EC 1.11.1.9). Catalysed by glutathione peroxidase: gpx1 (Mal15_08250).
Glutathione => Cys-Gly + L-Glutamate. Glutathione + H2O <=> Cys-Gly + L-Glutamate (R00494, EC 3.4.19.13). Catalysed by gamma-glutamyltranspeptidase / glutathione hydrolase: ggt (Mal15_23900).
Cys-Gly => Glycine + L-Cysteine. Cys-Gly + H2O <=> L-Cysteine + Glycine (R00899, EC 3.4.11.1, 3.4.11.2). Catalysed by leucyl aminopeptidase: pepA (Mal15_00320); aminopeptidase N: pepN (Mal15_24780).
Glutathione + L-Amino acid => (5-L-Glutamyl)-L-amino acid + Cys-Gly. Glutathione + L-Amino acid <=> Cys-Gly + (5-L-Glutamyl)-L-amino acid (R01262, EC 2.3.2.2). Catalysed by gamma-glutamyltranspeptidase / glutathione hydrolase: ggt.
R-S-Glutathione => R-S-Cysteinylglycine + L-Glutamate. R-S-Glutathione + H2O <=> R-S-Cysteinylglycine + L-Glutamate (R03916, EC 2.3.2.2). Catalysed by gamma-glutamyltranspeptidase / glutathione hydrolase: ggt.
R-S-Cysteinylglycine => S-Substituted L-cysteine + Glycine. R-S-Cysteinylglycine + H2O <=> S-Substituted L-cysteine + Glycine (R04951, EC 3.4.11.1, 3.4.11.2). Catalysed by leucyl aminopeptidase: pepA; aminopeptidase N: pepN.
NADP+ => NADPH. Isocitrate + NADP+ <=> 2-Oxoglutarate + CO2 + NADPH + H+ (R00267, EC 1.1.1.42). Catalysed by isocitrate dehydrogenase: icd (Mal15_22530).
NADP+ => NADPH. 6-Phospho-D-gluconate + NADP+ <=> D-Ribulose 5-phosphate + CO2 + NADPH + H+ (R01528, EC 1.1.1.44). Catalysed by 6-phosphogluconate dehydrogenase: gndA (Mal15_35920).
NADP+ => NADPH. beta-D-Glucose 6-phosphate + NADP+ <=> D-Glucono-1,5-lactone 6-phosphate + NADPH + H+ (R02736, EC 1.1.1.363, 1.1.1.49). Catalysed by glucose-6-phosphate 1-dehydrogenase: zwf (Mal15_37570).
Putrescine => Spermidine. S-Adenosylmethioninamine + Putrescine <=> 5'-Methylthioadenosine + Spermidine (R01920, EC 2.5.1.16). Catalysed by spermidine synthase: speE (Mal15_40720).
Cadaverine => Aminopropylcadaverine. S-Adenosylmethioninamine + Cadaverine <=> 5'-Methylthioadenosine + Aminopropylcadaverine (R08359, EC 2.5.1.16). Catalysed by spermidine synthase: speE.

The pathway described above: Glutathione metabolism - Stieleria maiorica
KEGG pathway smam00480
Class: Metabolism > Metabolism of other amino acids
